Aromatic amino acid biosynthesis in Arsenicicoccus oral taxon 190 F0371

Genome GCF_001189535.1 (Actinomycetota); 16 of 23 orthologous groups present.

- AroG2, 3-deoxy-D-arabino-heptulosonate 7-phosphate (DAHP) synthase (COG3200; EC 2.5.1.54): ADJ73_RS13455 (WP_050348686.1, 451 aa)
  D-erythrose 4-phosphate + phosphoenolpyruvate + H2O = 7-phospho-2-dehydro-3-deoxy-D-arabino-heptonate + phosphate
- AroB, 3-dehydroquinate synthetase (COG0337; EC 4.2.3.4): ADJ73_RS11120 (WP_050348314.1, 367 aa)
  7-phospho-2-dehydro-3-deoxy-D-arabino-heptonate = 3-dehydroquinate + phosphate
- AroQ, 3-dehydroquinate dehydratase (COG0757; EC 4.2.1.10): ADJ73_RS00660 (WP_156188050.1, 155 aa)
  3-dehydroquinate = 3-dehydroshikimate + H2O
- AroE, Shikimate 5-dehydrogenase (COG0169; EC 1.1.1.25): ADJ73_RS10705 (WP_082176926.1, 273 aa), ADJ73_RS11105 (WP_253272554.1, 271 aa)
  shikimate + NADP(+) = 3-dehydroshikimate + NADPH + H(+)
- AroK, Shikimate kinase (COG0703; EC 2.7.1.71): ADJ73_RS17325 (WP_216593630.1, 331 aa)
  shikimate + ATP = 3-phosphoshikimate + ADP + H(+)
- AroA, 5-enolpyruvylshikimate-3-phosphate synthase (COG0128; EC 2.5.1.19): ADJ73_RS08900 (WP_050349336.1, 441 aa)
  3-phosphoshikimate + phosphoenolpyruvate = 5-O-(1-carboxyvinyl)-3-phosphoshikimate + phosphate
- AroC, Chorismate synthase (COG0082; EC 4.2.3.5): ADJ73_RS11110 (WP_050348313.1, 407 aa)
  5-O-(1-carboxyvinyl)-3-phosphoshikimate = chorismate + phosphate
- PheA, Chorismate mutase (COG1605; EC 5.4.99.5): ADJ73_RS01760 (WP_050346836.1, 110 aa)
  chorismate = prephenate
- PheA2, Prephenate dehydratase (COG0077; EC 4.2.1.51): ADJ73_RS03640 (WP_050347137.1, 321 aa)
  prephenate + H(+) = 3-phenylpyruvate + CO2 + H2O
- TyrA, Prephenate dehydrogenase (COG0287; EC 1.3.1.12): ADJ73_RS11975 (WP_050348447.1, 361 aa)
  prephenate + NAD(+) = 3-(4-hydroxyphenyl)pyruvate + CO2 + NADH
- TrpE, Anthranilate/para-aminobenzoate synthases component I (COG0147): ADJ73_RS11330 (WP_156188214.1, 511 aa)
- PabA, Anthranilate/para-aminobenzoate synthase component II (glutamine amidotransferase) (COG0512): ADJ73_RS05080 (WP_050347351.1, 207 aa)
- TrpD, Anthranilate phosphoribosyltransferase glycosyltransferase domain (COG0547; EC 2.4.2.18): ADJ73_RS13540 (WP_050348700.1, 359 aa)
  N-(5-phospho-beta-D-ribosyl)anthranilate + diphosphate = 5-phospho-alpha-D-ribose 1-diphosphate + anthranilate
- TrpC, Indole-3-glycerol phosphate synthase (COG0134; EC 4.1.1.48): ADJ73_RS11355 (WP_050348355.1, 270 aa)
  1-(2-carboxyphenylamino)-1-deoxy-D-ribulose 5-phosphate + H(+) = (1S,2R)-1-C-(indol-3-yl)glycerol 3-phosphate + CO2 + H2O
- TrpA, Tryptophan synthase alpha chain (COG0159; EC 4.2.1.20): ADJ73_RS17000 (WP_050349414.1, 261 aa)
  (1S,2R)-1-C-(indol-3-yl)glycerol 3-phosphate + L-serine = D-glyceraldehyde 3-phosphate + L-tryptophan + H2O
- TrpB, Tryptophan synthase beta chain (COG0133; EC 4.2.1.20): ADJ73_RS16995 (WP_050348356.1, 431 aa)
  (1S,2R)-1-C-(indol-3-yl)glycerol 3-phosphate + L-serine = D-glyceraldehyde 3-phosphate + L-tryptophan + H2O
Not found in this genome: AroGA (COG2876), AroG1 (COG0722), AroD (COG0710), AroK2 (COG1685), AroH (COG4401), TrpF (COG0135), TrpB2 (COG1350)
